EMBL GEMs Luteimonas abyssi XH031, a genome-scale metabolic model of Luteimonas abyssi XH031: subsystems with one or two reactions
The model file names no subsystems; reactions are grouped by the subsystem or pathway that their identifiers have in BiGG, VMH, KEGG or MetaCyc, so a group may be only a fragment of its pathway.

1. R Propane 1 2 diol dehydratase
   (R)-Propane-1,2-diol → H2O + Propanal  (cytosol)
Subsystem: 1 2 Propanediol Catabolism

1. Dehydrogluconokinase, EC 2.7.1.13
   ATP + 2 H+ + 2-Dehydro-D-gluconate → ADP + 6-Phospho-2-dehydro-D-gluconate  (cytosol)
2. Phosphogluconate 2 dehydrogenase, EC 1.1.1.43
   NADPH + 6-Phospho-2-dehydro-D-gluconate ⇌ 6-Phospho-D-gluconate + 2 H+ + NADP+  (cytosol)
   Genes: WP_058834958.1
Subsystem: Glycolysis

1. [acyl-carrier-protein] phosphodiesterase, EC 3.1.4.14
   Acyl carrier protein + H2O → Apoprotein + H+ + Pantetheine 4'-phosphate  (cytosol)
Subsystem: Vitamins & Cofactor Biosynthesis

1. Deoxycytidine kinase, EC 2.7.1.145, 2.7.1.213, 2.7.1.74
   ATP + Deoxycytidine → ADP + DCMP + H+  (cytosol)
Subsystem: Nucleotides and nucleic acids

1. Adenylate kinase (Inorganic triphosphate), EC 2.7.4.3
   AMP + Inorganic triphosphate ⇌ ADP + Diphosphate  (cytosol)
   Genes: WP_058833936.1
2. CMP deaminase, EC 3.5.4.12
   CMP + H+ + H2O → Ammonium + UMP  (cytosol)
   Genes: WP_058835439.1
Subsystem: Nucleotide Metabolism

1. Adenylate kinase (d form)
   DAMP + DATP ⇌ 2 DADP  (cytosol)
   Genes: WP_058833936.1
Subsystem: Nucleotides

1. Adenosine kinase
   Adenosine + GTP → AMP + GDP + H+  (cytosol)
   Genes: WP_058835733.1
2. Adenosine kinase
   Adenosine + DGTP → AMP + DGDP + H+  (cytosol)
   Genes: WP_058835733.1
Subsystem: Purine synthesis

1. 4 amino 5 hydroxymethyl 2 methylpyrimidine synthetase
   5-amino-1-(5-phospho-D-ribosyl)imidazole + H2O → 4-Amino-5-hydroxymethyl-2-methylpyrimidine + Glycolaldehyde + 0.5 O2 + Phosphate  (cytosol)
   Genes: WP_058833712.1
Subsystem: Coenzymes and prosthetic groups

1. Phosphoribosylaminoimidazole carboxylase, EC 4.1.1.21
   5-amino-1-(5-phospho-D-ribosyl)imidazole + CO2 ⇌ 5-amino-1-(5-phospho-D-ribosyl)imidazole-4-carboxylate + H+  (cytosol)
   Genes: WP_058835272.1 and WP_058835273.1
Subsystem: IMP Biosynthesis

1. Pyruvate dehydrogenase (dihydrolipoamide dehydrogenase) reversible, EC 1.8.1.4
   NAD+ + Dihydrolipoamide → H+ + NADH + Lipoamide  (cytosol)
   Genes: WP_058834767.1
2. Oxoglutarate dehydrogenase (lipoamide), EC 1.2.4.2
   2-Oxoglutarate + H+ + Lipoamide ⇌ CO2 + S Succinyldihydrolipoamide  (cytosol)
   Genes: WP_058834765.1
Subsystem: TCA cycle

1. Peroxidase (multiple substrates), EC 1.11.1.7
   Hydrogen peroxide + Methanol → Formaldehyde + 2 H2O  (cytosol)
   Genes: WP_058835079.1
2. Aldehyde dehydrogenase  formaldehyde  NAD, EC 1.2.1.46
   Formaldehyde + H2O + NAD+ → Formate + 2 H+ + NADH  (cytosol)
   Genes: WP_058833483.1 or WP_058835569.1
Subsystem: Redox Metabolism

1. Aldehyde dehydrogenase  propanal  NAD
   H2O + NAD+ + Propanal → 2 H+ + NADH + Propionate (n-C3:0)  (cytosol)
   Genes: WP_058833483.1
Subsystem: Carbohydrates and related molecules

1. S-adenosylmethione:2-demthylmenaquinone methyltransferase (menaquinone 8)
   2-Demethylmenaquinone 8 + S-Adenosyl-L-methionine + H+ → S-Adenosyl-L-homocysteine + Menaquinol 8  (cytosol)
   Genes: WP_058834747.1
Subsystem: Ubiquinone Biosynthesis

1. Arginase, EC 3.5.3.1
   L-Arginine + H2O → Ornithine + Urea  (cytosol)
   Genes: WP_058833761.1
Subsystem: Urea cycle/amino group metabolism

1. Betaine-aldehyde dehydrogenase, EC 1.2.1.8
   Betaine aldehyde + H2O + NAD+ → Glycine betaine + 2 H+ + NADH  (cytosol)
   Genes: WP_058833483.1
2. L-cysteine, EC 4.2.1.22
   Hydrogen sulfide + L-Serine → L-Cysteine + H2O  (cytosol)
   Genes: WP_058833859.1
Subsystem: Glycine, serine and threonine metabolism

1. Betaine-aldehyde dehydrogenase, EC 1.2.1.8
   Betaine aldehyde + H2O + NADP+ → Glycine betaine + 2 H+ + NADPH  (cytosol)
   Genes: WP_058833483.1
Subsystem: Alternate Carbon and Nitrogen source, Amines and Polyamines Metabolism

1. Cellobiose phosphorylase, EC 2.4.1.20
   Phosphate + Cellobiose ⇌ D-Glucose 1-phosphate + D-Glucose  (cytosol)
   Genes: WP_058836409.1
Subsystem: Cellulose Metabolism

1. Choline dehydrogenase, EC 1.1.1.1
   Choline + NAD+ → Betaine aldehyde + H+ + NADH  (cytosol)
   Genes: WP_058833482.1
Subsystem: Other Amino Acid Metabolism

1. Menauinol oxidase  72 protons
   4 H+ [cytosol] + 0.5 O2 [cytosol] + Menaquinol 7 [cytosol] → H2O [cytosol] + 4 H+ [extracellular space] + Menaquinone 7 [cytosol]
2. NADH dehydrogenase  Menaquinone 7  no proton
   H+ + NADH + Menaquinone 7 → NAD+ + Menaquinol 7  (cytosol)
   Genes: WP_058833532.1
Subsystem: Membrane bioenergetics

1. GTP cyclohydrolase II
   GTP + 3 H2O → Formate + 2 H+ + Diphosphate + 2 5 Diamino 6 hydroxy 4 5 phosphoribosylamino pyrimidine  (cytosol)
   Genes: WP_058835540.1
2. Diaminohydroxyphosphoribosylaminopyrimidine deaminase
   H+ + H2O + 2 5 Diamino 6 hydroxy 4 5 phosphoribosylamino pyrimidine → 5-Amino-6-(5'-phosphoribosylamino)uracil + Ammonium  (cytosol)
   Genes: WP_082672826.1
Subsystem: Riboflavin metabolism

1. Fatty acid biosynthesis (n-C20:0)
   3 H+ + Malonyl-[acyl-carrier protein] + 2 NADPH + Octadecanoyl-ACP (n-C18:0ACP) → Acyl carrier protein + CO2 + H2O + 2 NADP+ + Eicosanoyl-ACP (n-C20:0)  (cytosol)
Subsystem: Fatty acid synthesis

1. Formate dehydrogenase, EC 1.2.1.2
   Formate + NAD+ → CO2 + NADH  (cytosol)
   Genes: WP_058834151.1 and WP_058834152.1
Subsystem: Methane metabolism

1. D glutamate transport in via proton symport
   H+ [extracellular space] + D-Glutamate [extracellular space] → D-Glutamate [cytosol] + H+ [cytosol]
Subsystem: DGLU transport

1. Glyoxylate oxidase
   Glyoxylate + H2O + NAD+ → 2 H+ + NADH + Oxalate  (cytosol)
   Genes: WP_058833483.1
2. Serine-glyoxilate aminotransferase, EC 2.6.1.45
   Glyoxylate + L-Serine ⇌ Glycine + Hydroxypyruvate  (cytosol)
Subsystem: Glyoxylate and dicarboxylate metabolism

1. Glutathione peridoxase, EC 1.11.1.9
   2 Reduced glutathione + Hydrogen peroxide → Oxidized glutathione + 2 H2O  (cytosol)
   Genes: WP_058834389.1 or WP_058834753.1
Subsystem: Glutathione metabolism

1. Hydroxymethylglutaryl-CoA lyase, EC 4.1.3.4
   Hydroxymethylglutaryl CoA → Acetoacetate + Acetyl-CoA  (cytosol)
   Genes: WP_058834400.1
2. 2C-methyl-D-erythritol 2,4 cyclodiphosphate dehydratase
   2-C-methyl-D-erythritol 2,4-cyclodiphosphate + NADPH → 1-hydroxy-2-methyl-2-(E)-butenyl 4-diphosphate + H2O + NADP+  (cytosol)
   Genes: WP_058834830.1
Subsystem: Terpenoid backbone biosynthesis

1. Ferredoxin NADPH linked hydrogenase
   2 H2 + NADP+ + Ferredoxin (oxidized form 4:2) ⇌ 3 H+ + NADPH + Ferredoxin (reduced form 4:2)  (cytosol)
Subsystem: Energy Metabolism

1. Isocitrate dehydrogenase (NAD), EC 1.1.1.41
   Isocitrate + NAD+ ⇌ 2-Oxoglutarate + CO2 + NADH  (cytosol)
   Genes: WP_058835226.1
Subsystem: Citrate cycle (TCA cycle)

1. Inositol 2-dehydrogenase, EC 1.1.1.18
   Myo-Inositol + NAD+ → H+ + NADH + 2-Inosose  (cytosol)
   Genes: WP_058834447.1 or WP_082672857.1
2. 3-oxoacid CoA-transferase (Succinyl-CoA: acetoacetate), EC 2.8.3.5
   Acetoacetate + Succinyl-CoA → Acetoacetyl-CoA + Succinate  (cytosol)
   Genes: WP_058833882.1 or WP_058833883.1 or WP_058833996.1 or (WP_058833882.1 and WP_058833883.1)
Subsystem: Central Metabolism

1. Potassium transport out via proton antiport
   Potassium [cytosol] + H+ [extracellular space] → H+ [cytosol] + Potassium [extracellular space]
   Genes: WP_058833821.1 or WP_058833823.1 or WP_058833827.1 or WP_058833830.1 or WP_058833831.1
Subsystem: Channel-type facilitator

1. Laminarinase (extracellular)
   14 H2O + Laminarin (n=30 repeat units, beta -1,3 glc) → 15 Laminaribiose  (extracellular space)
   Genes: WP_058834498.1
Subsystem: Laminarine Metabolism

1. Alpha glucosidase, EC 3.2.1.20
   H2O + Maltose → 2 D-Glucose  (cytosol)
   Genes: WP_058835247.1
2. Alpha,alpha-trehalase, EC 3.2.1.28
   H2O + Trehalose → 2 D-Glucose  (extracellular space)
   Genes: WP_058833622.1
Subsystem: Starch and sucrose metabolism

1. Mannose 1 phosphate guanylyltransferase, EC 2.7.7.13
   GTP + H+ + D-Mannose 1-phosphate → GDP-D-mannose + Diphosphate  (cytosol)
   Genes: WP_058834098.1
2. D sorbitol dehydrogenase  D fructose producing, EC 1.1.1.15
   NAD+ + D-Sorbitol → D-Fructose + H+ + NADH  (cytosol)
Subsystem: Fructose and mannose metabolism

1. 2C-methyl-D-erythritol 2,4 cyclodiphosphate dehydratase
   2-C-methyl-D-erythritol 2,4-cyclodiphosphate + H+ → 1-hydroxy-2-methyl-2-(E)-butenyl 4-diphosphate + H2O  (cytosol)
   Genes: WP_058834830.1
Subsystem: Polyprenyl Metabolism

1. Myo Inositol 1 phosphate synthase, EC 5.5.1.4
   D-Glucose 6-phosphate → 1D-myo-Inositol 1-phosphate  (cytosol)
Subsystem: Inositol phosphate metabolism

1. (S)-Methylmalonate semialdehyde:NAD+ oxidoreductase (CoA-propanoylating), EC 1.2.1.27
   CoA + NAD+ + (S)-Methylmalonate semialdehyde → CO2 + NADH + Propanoyl-CoA  (cytosol)
   Genes: WP_058836668.1
Subsystem: Propanoate metabolism

1. Ammomnium proton dissociation
   H+ + Ammonia ⇌ Ammonium  (cytosol)
   Genes: none (spontaneous)
Subsystem: Other

1. Nucleoside-triphosphatase (ATP), EC 3.6.4.9
   ATP + H2O → ADP + H+ + Phosphate  (cytosol)
   Genes: WP_058833552.1 or WP_058834212.1 or WP_058834710.1
2. ATP maintenance requirement, EC 3.6.1.15, 3.6.1.3, 3.6.1.5
   ATP + H2O → ADP + H+ + Phosphate  (cytosol)
   Genes: none (spontaneous)
Subsystem: Biomass and maintenance functions

1. Phenylacetic acid transport via outer membrane porin
   Phenylacetic acid [extracellular space] ⇌ Phenylacetic acid [periplasm]
   Genes: WP_058835944.1
Subsystem: Aromatic Acid Breakdown

1. Pyruvate dehydrogenase (lipoamide), EC 1.2.4.1
   H+ + Pyruvate + Lipoamide → CO2 + S-Acetyldihydrolipoamide  (cytosol)
   Genes: WP_058833567.1
2. Pyruvate dehydrogenase (dihydrolipoamide) reversible, EC 2.3.1.12
   CoA + S-Acetyldihydrolipoamide ⇌ Acetyl-CoA + Dihydrolipoamide  (cytosol)
   Genes: WP_058833659.1
Subsystem: Gluconeogenesis

1. Polyphosphate kinase
   ATP + Diphosphate → ADP + Inorganic triphosphate  (cytosol)
   Genes: WP_058835407.1 or WP_082672608.1
2. Polyphosphate kinase
   ATP + Phosphate → ADP + Diphosphate  (cytosol)
   Genes: WP_058835407.1
Subsystem: Respiration

1. Pyridoxine oxidase, EC 1.4.3.5
   O2 + Pyridoxine → Hydrogen peroxide + Pyridoxal  (cytosol)
   Genes: WP_058834061.1 or WP_058834984.1
Subsystem: Vitamin B6 metabolism

1. Raffinose hydrolase, EC 3.2.1.26
   H2O + Raffinose → D-Fructose + Melibiose  (periplasm)
Subsystem: Alternate Carbon source

1. RBK Dr, EC 2.7.1.16, 2.7.1.47
   ATP + D-Ribulose → ADP + H+ + D-Ribulose 5-phosphate  (cytosol)
   Genes: WP_058833965.1
Subsystem: Pentose and glucuronate interconversions

1. D sorbitol transport in via proton symport
   H+ [extracellular space] + D-Sorbitol [extracellular space] → H+ [cytosol] + D-Sorbitol [cytosol]
   Genes: WP_058836108.1
Subsystem: Secondary transporters

1. Succinate transport via ABC system
   ATP [cytosol] + H2O [cytosol] + Succinate [extracellular space] → ADP [cytosol] + H+ [cytosol] + Phosphate [cytosol] + Succinate [cytosol]
   Genes: WP_058833500.1
Subsystem: SUCC transport

1. Sulfite reductase  NADPH2, EC 1.8.1.2
   4 H+ + 3 NADPH + Sulfite → 3 H2O + Hydrogen sulfide + 3 NADP+  (cytosol)
   Genes: WP_058834103.1 or WP_058834104.1
Subsystem: Phosphate and sulfur

1. Hydrogen peroxide reductase (thioredoxin), EC 1.11.1.16
   Hydrogen peroxide + Reduced thioredoxin → 2 H2O + Oxidized thioredoxin  (cytosol)
   Genes: (WP_058833525.1 and WP_058834994.1) or (WP_058834287.1 and WP_058834994.1)
Subsystem: Cofactor and Prosthetic Group Metabolism

1. Tryptophan transaminase, EC 2.6.1.27
   2-Oxoglutarate + L-Tryptophan ⇌ L-Glutamate + Indolepyruvate  (cytosol)
   Genes: WP_082672656.1
Subsystem: Tryptophan metabolism

1. Thiosulfate Reductase, EC 2.8.1.3
   2 Reduced glutathione + Thiosulfate ⇌ Oxidized glutathione + Hydrogen sulfide + Sulfite  (cytosol)
Subsystem: Sulfur metabolism

1. Toluene monooxygenase  pWW0, EC 1.14.13, 1.14.13.
   H+ + NADH + O2 + Toluene → H2O + NAD+ + Benzyl alcohol  (cytosol)
Subsystem: Aromatic Compounds Degradation, Toluene Pathway